Ubiquinone and other terpenoid-quinone biosynthesis - Corynebacterium bovis
KEGG pathway cbov00130
Organism: Corynebacterium bovis (Prokaryotes > Bacteria > Actinomycetota > Corynebacterium)
Genes are placed on KEGG's reference pathway by orthology. The organism may not use every step.
Only part of this genome's gene assignments is listed here.
Class: Metabolism > Metabolism of cofactors and vitamins

## Menaquinone biosynthesis, chorismate (+ polyprenyl-PP) => menaquinol (module M00116, partly present)
1) Chorismate <=> Isochorismate (R01717, EC 5.4.4.2). Catalysed by isochorismate synthase: dhbC (CBOVI_04250).
2) Isochorismate => 2-Succinyl-5-enolpyruvyl-6-hydroxy-3-cyclohexene-1-carboxylate. Isochorismate + 2-Oxoglutarate <=> 2-Succinyl-5-enolpyruvyl-6-hydroxy-3-cyclohexene-1-carboxylate + CO2 (R08165, EC 2.2.1.9). Catalysed by 2-succinyl-5-enolpyruvyl-6-hydroxy-3-cyclohexene-1-carboxylate synthase: menD (CBOVI_01690).
3) 2-Succinyl-5-enolpyruvyl-6-hydroxy-3-cyclohexene-1-carboxylate => (1R,6R)-6-Hydroxy-2-succinylcyclohexa-2,4-diene-1-carboxylate. Reaction R08166.
4) (1R,6R)-6-Hydroxy-2-succinylcyclohexa-2,4-diene-1-carboxylate => 2-Succinylbenzoate. 2-Succinylbenzoate + H2O <=> (1R,6R)-6-Hydroxy-2-succinylcyclohexa-2,4-diene-1-carboxylate (R04031, EC 4.2.1.113). Catalysed by o-succinylbenzoate synthase: CBOVI_01685.
5) 2-Succinylbenzoate => 2-Succinylbenzoyl-CoA. ATP + 2-Succinylbenzoate + CoA <=> AMP + Diphosphate + 2-Succinylbenzoyl-CoA (R04030, EC 6.2.1.26). Catalysed by o-succinylbenzoate---CoA ligase: menE (CBOVI_01650).
6) 2-Succinylbenzoyl-CoA <=> 1,4-Dihydroxy-2-naphthoyl-CoA. 2-Succinylbenzoyl-CoA <=> 1,4-Dihydroxy-2-naphthoyl-CoA + H2O (R07263, EC 4.1.3.36). Catalysed by naphthoate synthase: menB (CBOVI_01680).
7) 1,4-Dihydroxy-2-naphthoyl-CoA => 1,4-Dihydroxy-2-naphthoate. Reaction R07262.
8) 1,4-Dihydroxy-2-naphthoate + all-trans-Polyprenyl diphosphate => Demethylmenaquinol. all-trans-Polyprenyl diphosphate + 1,4-Dihydroxy-2-naphthoate <=> Demethylmenaquinol + Diphosphate + CO2 (R10757, EC 2.5.1.74). Catalysed by 1,4-dihydroxy-2-naphthoate polyprenyltransferase: menA (CBOVI_01645).
9) Demethylmenaquinol => Menaquinol. Demethylmenaquinol + S-Adenosyl-L-methionine <=> Menaquinol + S-Adenosyl-L-homocysteine (R09736, EC 2.1.1.163). Catalysed by demethylmenaquinone methyltransferase / 2-methoxy-6-polyprenyl-1,4-benzoquinol methylase: ubiE (CBOVI_01705).

## Further reactions
  2-Methoxy-6-all-trans-polyprenyl-1,4-benzoquinol => 5-Methoxy-2-methyl-3-(all-trans-polyprenyl)benzene-1,4-diol. S-Adenosyl-L-methionine + 2-Methoxy-6-all-trans-polyprenyl-1,4-benzoquinol <=> S-Adenosyl-L-homocysteine + 5-Methoxy-2-methyl-3-(all-trans-polyprenyl)benzene-1,4-diol (R09737, EC 2.1.1.201). Catalysed by demethylmenaquinone methyltransferase / 2-methoxy-6-polyprenyl-1,4-benzoquinol methylase: ubiE.
  Phylloquinone => Phylloquinol. Phylloquinone + NADH + H+ <=> Phylloquinol + NAD+ (R03816, EC 1.6.5.2). Catalysed by NAD(P)H dehydrogenase (quinone): azoB (CBOVI_10470).
  Menaquinone => Menaquinol. Menaquinone + H+ + NADH <=> Menaquinol + NAD+ (R02964, EC 1.6.5.2). Catalysed by NAD(P)H dehydrogenase (quinone): azoB.
  2-Polyprenyl-6-methoxy-1,4-benzoquinone + S-Adenosyl-L-methionine <=> 2-Polyprenyl-3-methyl-6-methoxy-1,4-benzoquinone + S-Adenosyl-L-homocysteine (R08774). Catalysed by demethylmenaquinone methyltransferase / 2-methoxy-6-polyprenyl-1,4-benzoquinol methylase: ubiE.
